MapMan bin: Protein translocation > mitochondrion > inner mitochondrion membrane TIM translocation system > component B14-7
Species: Allium sativum
Database: MapMan bin assignment (PLAZA 5.0)
Identifier: 23.2.3.8
Parent bin: Protein translocation > mitochondrion > inner mitochondrion membrane TIM translocation system

Genes assigned to this bin (6):
Asa2G06946, Asa2G06955, Asa5G00186, Asa5G03151, Asa7G04002, Asa8G00530
